Clusters of the STRING functional association network
Organism: Cynara cardunculus var. scolymus

Mixed, incl. Cobalamin binding, and NPSN/SNAP25-like, N-terminal SNARE domain: Ccrd_024783, Ccrd_008253, Ccrd_003086, Ccrd_022295, Ccrd_021719, Ccrd_021127, Ccrd_020929, Ccrd_018913, Ccrd_018691, Ccrd_016932, Ccrd_012128, Ccrd_011777, Ccrd_010159, Ccrd_000626, Ccrd_009664, Ccrd_002692, Ccrd_021559, Ccrd_009230
Mostly uncharacterized, incl. Optic atrophy 3-like, and Choline transporter-like: Ccrd_024783, Ccrd_022295, Ccrd_021719, Ccrd_021127, Ccrd_020929, Ccrd_018913, Ccrd_018691, Ccrd_012128, Ccrd_011777, Ccrd_000626, Ccrd_009664, Ccrd_021559, Ccrd_009230
Mixed, incl. Optic atrophy 3-like, and Choline transporter-like: Ccrd_021127, Ccrd_020929, Ccrd_018691, Ccrd_011777, Ccrd_009664, Ccrd_021559
Cobalamin binding, and NPSN/SNAP25-like, N-terminal SNARE domain: Ccrd_008253, Ccrd_003086, Ccrd_016932, Ccrd_010159, Ccrd_002692
Phosphatidylinositol 3- and 4-kinase, and Pepsin-like domain: Ccrd_008113, Ccrd_000363, Ccrd_016378, Ccrd_014172, Ccrd_012635, Ccrd_012666
Mixed, incl. Conserved hypothetical protein CHP01589, plant, and Lipase-like: Ccrd_025994, Ccrd_008069, Ccrd_007100, Ccrd_006955, Ccrd_006150, Ccrd_004216, Ccrd_003259, Ccrd_000312, Ccrd_022992, Ccrd_022929, Ccrd_022572, Ccrd_020445, Ccrd_018244, Ccrd_017405, Ccrd_017207, Ccrd_017152, Ccrd_015248, Ccrd_012899, Ccrd_011180, Ccrd_009878, Ccrd_023929, Ccrd_008911, Ccrd_006826, Ccrd_016106, Ccrd_013937, Ccrd_013305, Ccrd_011738, Ccrd_011544, Ccrd_009797, Ccrd_009783, Ccrd_016782
Mixed, incl. Conserved hypothetical protein CHP01589, plant, and Lipase-like: Ccrd_025994, Ccrd_007100, Ccrd_004216, Ccrd_022992, Ccrd_022929, Ccrd_022572, Ccrd_018244, Ccrd_017405, Ccrd_017207, Ccrd_017152, Ccrd_015248, Ccrd_012899, Ccrd_011180, Ccrd_009878, Ccrd_023929, Ccrd_008911, Ccrd_016106, Ccrd_013305, Ccrd_011738, Ccrd_011544, Ccrd_009797, Ccrd_016782
Mixed, incl. Conserved hypothetical protein CHP01589, plant, and Transcription factor RKD-like: Ccrd_025994, Ccrd_007100, Ccrd_004216, Ccrd_022992, Ccrd_022929, Ccrd_022572, Ccrd_018244, Ccrd_017405, Ccrd_017207, Ccrd_015248, Ccrd_012899, Ccrd_011180, Ccrd_009878, Ccrd_008911, Ccrd_013305, Ccrd_011738, Ccrd_016782
Transcription factor RKD-like, and Conserved hypothetical protein CHP01589, plant: Ccrd_007100, Ccrd_022992, Ccrd_022929, Ccrd_018244, Ccrd_017207, Ccrd_015248, Ccrd_012899, Ccrd_009878, Ccrd_008911, Ccrd_013305
Conserved hypothetical protein CHP01589, plant, and Transcription factor RKD-like: Ccrd_007100, Ccrd_022992, Ccrd_018244, Ccrd_012899, Ccrd_009878
Transcription factor RKD-like, and Amylopectin maltohydrolase activity: Ccrd_022929, Ccrd_017207, Ccrd_015248, Ccrd_008911, Ccrd_013305
Protein DA1, and LYRM7, LYR domain: Ccrd_025994, Ccrd_022572, Ccrd_011180, Ccrd_011738, Ccrd_016782
Lipase-like, and RNA recognition motif. (a.k.a. RRM, RBD, or RNP domain): Ccrd_017152, Ccrd_023929, Ccrd_016106, Ccrd_011544, Ccrd_009797
Mixed, incl. Protein NLP, PB1 domain, and Sigma-70, region 4: Ccrd_008069, Ccrd_006955, Ccrd_006150, Ccrd_000312, Ccrd_006826, Ccrd_013937
Mixed, incl. SANT domain, and RING finger and transmembrane domain-containing protein 1/2: Ccrd_025586, Ccrd_003233, Ccrd_003183, Ccrd_003184, Ccrd_002394, Ccrd_002100, Ccrd_001112, Ccrd_000475, Ccrd_000323, Ccrd_000115, Ccrd_022618, Ccrd_020115, Ccrd_018458, Ccrd_018207, Ccrd_016879, Ccrd_015784, Ccrd_015286, Ccrd_014809, Ccrd_014517, Ccrd_014217, Ccrd_014221, Ccrd_012400, Ccrd_012007, Ccrd_011563, Ccrd_011437, Ccrd_011259, Ccrd_011213, Ccrd_011291, Ccrd_010121, Ccrd_009614, Ccrd_009483, Ccrd_009395, Ccrd_006003, Ccrd_003958, Ccrd_018857, Ccrd_018371, Ccrd_018041, Ccrd_014621, Ccrd_011695, Ccrd_014569, Ccrd_014122, Ccrd_009282
Mixed, incl. SANT domain, and Actin filament severing: Ccrd_025586, Ccrd_003233, Ccrd_003183, Ccrd_003184, Ccrd_002394, Ccrd_002100, Ccrd_001112, Ccrd_000475, Ccrd_000323, Ccrd_000115, Ccrd_022618, Ccrd_020115, Ccrd_018207, Ccrd_016879, Ccrd_015784, Ccrd_015286, Ccrd_014809, Ccrd_014517, Ccrd_014217, Ccrd_014221, Ccrd_012400, Ccrd_012007, Ccrd_011437, Ccrd_011259, Ccrd_011213, Ccrd_011291, Ccrd_009614, Ccrd_009483, Ccrd_009395, Ccrd_006003, Ccrd_003958, Ccrd_018857, Ccrd_018371, Ccrd_014621, Ccrd_011695, Ccrd_014122, Ccrd_009282
Mixed, incl. SANT domain, and Actin filament severing: Ccrd_025586, Ccrd_003233, Ccrd_003183, Ccrd_003184, Ccrd_002100, Ccrd_001112, Ccrd_000323, Ccrd_000115, Ccrd_022618, Ccrd_020115, Ccrd_018207, Ccrd_016879, Ccrd_015784, Ccrd_015286, Ccrd_014517, Ccrd_014217, Ccrd_014221, Ccrd_012007, Ccrd_011437, Ccrd_011259, Ccrd_011213, Ccrd_011291, Ccrd_009614, Ccrd_009483, Ccrd_009395, Ccrd_006003, Ccrd_003958, Ccrd_018857, Ccrd_018371, Ccrd_014621, Ccrd_011695, Ccrd_009282
Mixed, incl. Actin filament severing, and Transcription factor DIVARICATA-like: Ccrd_025586, Ccrd_003233, Ccrd_003183, Ccrd_003184, Ccrd_001112, Ccrd_000115, Ccrd_020115, Ccrd_018207, Ccrd_015784, Ccrd_015286, Ccrd_009614, Ccrd_009483, Ccrd_009395, Ccrd_003958, Ccrd_018371, Ccrd_014621
Protein WUSCHEL-like, and Transcription factor DIVARICATA-like: Ccrd_025586, Ccrd_003233, Ccrd_000115, Ccrd_020115, Ccrd_009614, Ccrd_014621
Mixed, incl. Single myb histone 1-6, and Transcription factor DIVARICATA-like: Ccrd_001112, Ccrd_015784, Ccrd_015286, Ccrd_009395, Ccrd_003958, Ccrd_018371
VPS35 endosomal protein sorting factor-like, and SANT domain: Ccrd_002100, Ccrd_000323, Ccrd_022618, Ccrd_016879, Ccrd_014517, Ccrd_011437, Ccrd_011259, Ccrd_011213, Ccrd_011291, Ccrd_006003, Ccrd_011695, Ccrd_009282
VPS35 endosomal protein sorting factor-like, and Vacuolar protein sorting protein 26 related: Ccrd_022618, Ccrd_016879, Ccrd_011259, Ccrd_011213, Ccrd_011291
RING finger and transmembrane domain-containing protein 1/2: Ccrd_018458, Ccrd_011563, Ccrd_010121, Ccrd_018041, Ccrd_014569
GNAT domain, and N-terminal peptidyl-methionine acetylation: Ccrd_025632, Ccrd_006363, Ccrd_004957, Ccrd_004788, Ccrd_004927, Ccrd_004605, Ccrd_021990, Ccrd_017441, Ccrd_017442, Ccrd_017293, Ccrd_016049, Ccrd_013796, Ccrd_013459, Ccrd_009829, Ccrd_009148, Ccrd_009114, Ccrd_025636, Ccrd_007671, Ccrd_016664, Ccrd_014209, Ccrd_014087, Ccrd_009886, Ccrd_015664, Ccrd_011895
N-terminal protein amino acid acetylation, and NatA complex: Ccrd_025632, Ccrd_006363, Ccrd_004957, Ccrd_004927, Ccrd_021990, Ccrd_017441, Ccrd_017442, Ccrd_025636, Ccrd_007671, Ccrd_014087, Ccrd_009886, Ccrd_015664
NatA complex, and N-terminal acetyltransferase A, auxiliary subunit: Ccrd_006363, Ccrd_004957, Ccrd_021990, Ccrd_007671, Ccrd_014087, Ccrd_015664
NatC complex, and DCC1-like thiol-disulfide oxidoreductase family: Ccrd_025632, Ccrd_004927, Ccrd_017442, Ccrd_025636, Ccrd_009886
Mixed, incl. Acetyltransferase (GNAT) domain, and Glucosamine 6-phosphate N-acetyltransferase activity: Ccrd_004788, Ccrd_017293, Ccrd_016049, Ccrd_009829, Ccrd_014209, Ccrd_011895
Mixed, incl. E3 ubiquitin-protein ligase PUB22/23/24-like, and Methyltransferase (Class A): Ccrd_024173, Ccrd_025530, Ccrd_025770, Ccrd_024719, Ccrd_008880, Ccrd_007404, Ccrd_006291, Ccrd_005102, Ccrd_002385, Ccrd_002289, Ccrd_000088, Ccrd_022881, Ccrd_022223, Ccrd_015666, Ccrd_013649, Ccrd_013476, Ccrd_013314, Ccrd_013213, Ccrd_013023, Ccrd_012799, Ccrd_011623, Ccrd_011164, Ccrd_011277, Ccrd_010759, Ccrd_010156, Ccrd_013421, Ccrd_025559, Ccrd_019435, Ccrd_014435, Ccrd_007475, Ccrd_015855, Ccrd_014693
Mixed, incl. Methyltransferase (Class A), and F-box/kelch-repeat protein KMD1-4: Ccrd_024173, Ccrd_025530, Ccrd_024719, Ccrd_008880, Ccrd_006291, Ccrd_005102, Ccrd_002385, Ccrd_002289, Ccrd_000088, Ccrd_022881, Ccrd_022223, Ccrd_015666, Ccrd_013213, Ccrd_011623, Ccrd_011277, Ccrd_010759, Ccrd_019435, Ccrd_014435, Ccrd_007475, Ccrd_015855, Ccrd_014693
Mixed, incl. F-box/kelch-repeat protein KMD1-4, and Kelch motif: Ccrd_024719, Ccrd_005102, Ccrd_002385, Ccrd_002289, Ccrd_022881, Ccrd_015666, Ccrd_013213, Ccrd_011623, Ccrd_019435, Ccrd_007475, Ccrd_015855
Mixed, incl. Kelch motif, and Negative regulation of cytokinin-activated signaling pathway: Ccrd_005102, Ccrd_002385, Ccrd_022881, Ccrd_015666, Ccrd_007475, Ccrd_015855
Methyltransferase (Class A), and E3 ubiquitin-protein ligase PUB22/23/24-like: Ccrd_025530, Ccrd_000088, Ccrd_022223, Ccrd_010759, Ccrd_014435
Respiratory burst, and E3 ubiquitin-protein ligase PUB22/23/24-like: Ccrd_025770, Ccrd_007404, Ccrd_013649, Ccrd_013476, Ccrd_013314, Ccrd_013023, Ccrd_012799, Ccrd_011164, Ccrd_010156, Ccrd_013421, Ccrd_025559
E3 ubiquitin-protein ligase PUB22/23/24-like, and HMG-box domain: Ccrd_025770, Ccrd_013649, Ccrd_013476, Ccrd_013314, Ccrd_010156
Mixed, incl. Multicopper oxidase, and Copper ion transport: Ccrd_024049, Ccrd_026565, Ccrd_025998, Ccrd_025999, Ccrd_025791, Ccrd_023909, Ccrd_025281, Ccrd_008947, Ccrd_008117, Ccrd_007907, Ccrd_007848, Ccrd_007178, Ccrd_006067, Ccrd_005903, Ccrd_005895, Ccrd_005585, Ccrd_003263, Ccrd_003025, Ccrd_003026, Ccrd_002735, Ccrd_002672, Ccrd_001476, Ccrd_021530, Ccrd_020242, Ccrd_019895, Ccrd_018363, Ccrd_017629, Ccrd_016855, Ccrd_016634, Ccrd_016648, Ccrd_014611, Ccrd_014477, Ccrd_014440, Ccrd_011628, Ccrd_011168, Ccrd_011036, Ccrd_010447, Ccrd_009702, Ccrd_026620, Ccrd_025382, Ccrd_024224, Ccrd_005472, Ccrd_005902, Ccrd_002829, Ccrd_003291, Ccrd_001463, Ccrd_019693, Ccrd_018643, Ccrd_017993, Ccrd_018056, Ccrd_014436, Ccrd_013574, Ccrd_012813, Ccrd_011936, Ccrd_009641, Ccrd_008102, Ccrd_023187, Ccrd_012815
Copper ion transport, and Ion influx/efflux at host-pathogen interface: Ccrd_023909, Ccrd_025281, Ccrd_008947, Ccrd_008117, Ccrd_007907, Ccrd_007178, Ccrd_005903, Ccrd_005585, Ccrd_003026, Ccrd_002735, Ccrd_002672, Ccrd_001476, Ccrd_021530, Ccrd_020242, Ccrd_019895, Ccrd_018363, Ccrd_017629, Ccrd_016855, Ccrd_016648, Ccrd_014477, Ccrd_011168, Ccrd_011036, Ccrd_010447, Ccrd_009702, Ccrd_005472, Ccrd_005902, Ccrd_002829, Ccrd_001463, Ccrd_018643, Ccrd_018056, Ccrd_013574, Ccrd_012813, Ccrd_009641, Ccrd_008102, Ccrd_012815
Copper ion transport, and Ion influx/efflux at host-pathogen interface: Ccrd_023909, Ccrd_025281, Ccrd_008947, Ccrd_008117, Ccrd_007907, Ccrd_007178, Ccrd_005903, Ccrd_005585, Ccrd_002672, Ccrd_001476, Ccrd_021530, Ccrd_020242, Ccrd_019895, Ccrd_016855, Ccrd_016648, Ccrd_014477, Ccrd_011168, Ccrd_011036, Ccrd_010447, Ccrd_009702, Ccrd_005472, Ccrd_005902, Ccrd_002829, Ccrd_001463, Ccrd_018643, Ccrd_018056, Ccrd_012813, Ccrd_009641, Ccrd_008102, Ccrd_012815
Copper ion transport, and Heavy metal binding protein HIPP-like: Ccrd_025281, Ccrd_008947, Ccrd_008117, Ccrd_007907, Ccrd_007178, Ccrd_005903, Ccrd_005585, Ccrd_002672, Ccrd_001476, Ccrd_021530, Ccrd_020242, Ccrd_016855, Ccrd_014477, Ccrd_011036, Ccrd_010447, Ccrd_009702, Ccrd_005472, Ccrd_005902, Ccrd_002829, Ccrd_001463, Ccrd_018643, Ccrd_018056, Ccrd_009641, Ccrd_008102, Ccrd_012815
Mixed, incl. P-type monovalent copper transporter activity, and Heavy metal binding protein HIPP-like: Ccrd_025281, Ccrd_008947, Ccrd_005903, Ccrd_005585, Ccrd_002672, Ccrd_001476, Ccrd_021530, Ccrd_020242, Ccrd_016855, Ccrd_011036, Ccrd_010447, Ccrd_005902, Ccrd_002829, Ccrd_001463, Ccrd_018643, Ccrd_008102, Ccrd_012815
